Pyridoxine 5'-phosphate biosynthesis in Roseivivax lentus

Class: Cofactor biosynthesis. Proteins placed by automatic annotation (unreviewed entries).

Sub-pathway: pyridoxine 5'-phosphate from D-erythrose 4-phosphate
Step 4 of 5: 4-hydroxythreonine-4-phosphate dehydrogenase (EC 1.1.1.262). Genes: pdxA (SAMN05421759_106124, A0A1N7N0U2)
  4-(phosphooxy)-L-threonine + NAD(+) = 3-amino-2-oxopropyl phosphate + CO2 + NADH [RHEA:32275]
Step 5 of 5: pyridoxine 5'-phosphate synthase (EC 2.6.99.2). Genes: pdxJ (SAMN05421759_101442, A0A1N7K417)
  3-amino-2-oxopropyl phosphate + 1-deoxy-D-xylulose 5-phosphate = pyridoxine 5'-phosphate + phosphate + 2 H2O + H(+) [RHEA:15265]
